L-tryptophan biosynthesis in Pseudolabrys taiwanensis

Class: Amino-acid biosynthesis. Proteins placed by automatic annotation (unreviewed entries).

Sub-pathway: L-tryptophan from chorismate
Step 1 of 5: anthranilate synthase (EC 4.1.3.27). Genes: trpE (DW352_04610, A0A345ZSG4)
  chorismate + L-glutamine = anthranilate + pyruvate + L-glutamate + H(+) [RHEA:21732]
Step 2 of 5: anthranilate phosphoribosyltransferase (EC 2.4.2.18). Genes: trpD (DW352_04595, A0A345ZSG1)
  N-(5-phospho-beta-D-ribosyl)anthranilate + diphosphate = 5-phospho-alpha-D-ribose 1-diphosphate + anthranilate [RHEA:11768]
Step 3 of 5: phosphoribosylanthranilate isomerase (EC 5.3.1.24). Genes: trpF (DW352_18620, A0A345ZZK3)
  N-(5-phospho-beta-D-ribosyl)anthranilate = 1-(2-carboxyphenylamino)-1-deoxy-D-ribulose 5-phosphate [RHEA:21540]
Step 4 of 5: indole-3-glycerol-phosphate synthase (EC 4.1.1.48). Genes: trpC (DW352_04590, A0A345ZSG0)
  1-(2-carboxyphenylamino)-1-deoxy-D-ribulose 5-phosphate + H(+) = (1S,2R)-1-C-(indol-3-yl)glycerol 3-phosphate + CO2 + H2O [RHEA:23476]
Step 5 of 5: tryptophan synthase (EC 4.2.1.20). Genes: trpB (DW352_18625, A0A345ZZK4), trpA (DW352_18630, A0A345ZZK5)
  (1S,2R)-1-C-(indol-3-yl)glycerol 3-phosphate + L-serine = D-glyceraldehyde 3-phosphate + L-tryptophan + H2O [RHEA:10532]
